Urea degradation in Bradyrhizobium valentinum

Class: Nitrogen metabolism. Proteins placed by automatic annotation (unreviewed entries).

Sub-pathway: CO(2) and NH(3) from urea (urease route)
Step 1 of 1: urease (EC 3.5.1.5). Genes: ureB (CP49_34580, A0A0R3L3M3), ureA (CP49_34585, A0A0R3L5L8), ureC (CP49_34570, A0A0R3L9N8), ureB (CP49_09365, A0A0R3LNB7), ureC (CP49_09370, A0A0R3LW19)
  urea + 2 H2O + H(+) = hydrogencarbonate + 2 NH4(+) [RHEA:20557]
